Pathway: Aminoacyl-tRNA biosynthesis - Candidatus Johnevansia muelleri
KEGG pathway eme00970
Organism: Candidatus Johnevansia muelleri (Prokaryotes > Bacteria > other Gammaproteobacteria > Johnevansia)
Genes are placed on KEGG's reference pathway by orthology. The organism may not use every step.
Class: Genetic Information Processing > Translation

Reactions:
- L-Asparaginyl-tRNA(Asn) => L-Aspartyl-tRNA(Asn). L-Asparaginyl-tRNA(Asn) + L-Glutamate + Orthophosphate + ADP <=> L-Aspartyl-tRNA(Asn) + L-Glutamine + ATP + H2O (R04212, EC 6.3.5.6). Catalysed by aspartyl-tRNA(Asn)/glutamyl-tRNA(Gln) amidotransferase subunit A: gatA (CEM_347); aspartyl-tRNA(Asn)/glutamyl-tRNA(Gln) amidotransferase subunit B: gatB (CEM_346); aspartyl-tRNA(Asn)/glutamyl-tRNA(Gln) amidotransferase subunit C: gatC (CEM_348).
- Glutaminyl-tRNA => L-Glutamyl-tRNA(Gln). Glutaminyl-tRNA + L-Glutamate + Orthophosphate + ADP <=> L-Glutamyl-tRNA(Gln) + L-Glutamine + ATP + H2O (R03905, EC 6.3.5.7). Catalysed by aspartyl-tRNA(Asn)/glutamyl-tRNA(Gln) amidotransferase subunit A: gatA; aspartyl-tRNA(Asn)/glutamyl-tRNA(Gln) amidotransferase subunit B: gatB; aspartyl-tRNA(Asn)/glutamyl-tRNA(Gln) amidotransferase subunit C: gatC.
- L-Glutamate => L-Glutamyl-tRNA(Glu). tRNA(Glu) + L-Glutamate + ATP <=> L-Glutamyl-tRNA(Glu) + Diphosphate + AMP (R05578, EC 6.1.1.17). Catalysed by glutamyl-tRNA synthetase: gltX (CEM_122).

Other genes on the map:
- CEM_225: tRNA-Ala [K14218]
- CEM_205: tRNA-Arg [K14219]
- CEM_246: tRNA-Arg [K14219]
- CEM_329: tRNA-Arg [K14219]
- CEM_290: tRNA-Asn [K14220]
- CEM_314: tRNA-Asp [K14221]
- CEM_198: tRNA-Cys [K14222]
- CEM_011: tRNA-Gln [K14223]
- CEM_280: tRNA-Glu [K14224]
- CEM_079: tRNA-Gly [K14225]
- CEM_281: tRNA-Gly [K14225]
- CEM_328: tRNA-His [K14226]
- CEM_307: tRNA-Ile [K14227]
- CEM_158: tRNA-Leu [K14228]
- CEM_199: tRNA-Leu [K14228]
- CEM_254: tRNA-Leu [K14228]
- CEM_291: tRNA-Leu [K14228]
- CEM_309: tRNA-Lys [K14229]
- CEM_021: tRNA-Met [K14230]
- CEM_201: tRNA-Met [K14230]
- CEM_340: tRNA-Met [K14230]
- CEM_012: tRNA-Phe [K14231]
- CEM_330: tRNA-Pro [K14232]
- CEM_206: tRNA-Ser [K14233]
- CEM_282: tRNA-Ser [K14233]
- sX4 (CEM_338): Putative Proteobacterial sRNA sX4 [K14233]
- CEM_339: tRNA-Ser [K14233]
- CEM_010: tRNA-Thr [K14234]
- CEM_080: tRNA-Thr [K14234]
- CEM_276: tRNA-Thr [K14234]
- CEM_081: tRNA-Trp [K14235]
- CEM_078: tRNA-Tyr [K14236]
- CEM_193: tRNA-Val [K14237]
- CEM_315: tRNA-Val [K14237]
